Pathway: Teichoic acid biosynthesis - Methylomonas sp. LW13
KEGG pathway metl00552
Organism: Methylomonas sp. LW13 (Prokaryotes > Bacteria > other Gammaproteobacteria > Methylomonas)
Genes are placed on KEGG's reference pathway by orthology. The organism may not use every step.
Class: Metabolism > Glycan biosynthesis and metabolism

Teichoic acids (TAs) are a class of cell surface glycopolymers found in the cell wall of Gram-positive bacteria. They are anionic polymers consisting of glycerol phosphate (GroP) or ribitol phosphate (RboP) repeat units linked by phosphodiester bonds. There are two types of teichoic acids: wall teichoic acid (WTA), which is attached to peptidoglycan by a disaccharide linkage unit, and lipoteichoic acid (LTA), which is attached to the plasma membrane by the Glc-DAG anchor. The repat units of both WTA and LTA may further be modified by glycosyl residues and/or D-alanine esters, generating structural variations.

## Reactions
di-trans,poly-cis-Undecaprenyl diphosphate => di-trans,poly-cis-Undecaprenyl phosphate. di-trans,poly-cis-Undecaprenyl diphosphate + H2O <=> di-trans,poly-cis-Undecaprenyl phosphate + Orthophosphate (R05627, EC 3.6.1.27). Catalysed by undecaprenyl-diphosphatase: U737_01385; undecaprenyl-diphosphatase: U737_20975.
N-Acetyl-alpha-D-glucosaminyl-diphospho-ditrans,octacis-undecaprenol + UDP-N-acetyl-D-mannosamine => N-Acetyl-beta-D-mannosaminyl-(1->4)-N-acetyl-alpha-D-glucosaminyl-diphospho-ditrans,octacis-undecaprenol. UDP-N-acetyl-D-mannosamine + N-Acetyl-alpha-D-glucosaminyl-diphospho-ditrans,octacis-undecaprenol <=> N-Acetyl-beta-D-mannosaminyl-(1->4)-N-acetyl-alpha-D-glucosaminyl-diphospho-ditrans,octacis-undecaprenol + UDP (R06129, EC 2.4.1.187). Catalysed by N-acetylglucosaminyldiphosphoundecaprenol N-acetyl-beta-D-mannosaminyltransferase: U737_01550.
